RNA biosynthesis > organelle machinery > RNA polymerase activities > plastid-encoded RNA polymerase (PEP) complex > essential co-factor components > component PAP9/FSD2
Asparagus officinalis, MapMan bin assignment (PLAZA 5.0)

Identifier: 15.6.1.2.2.9
Parent bin: RNA biosynthesis > organelle machinery > RNA polymerase activities > plastid-encoded RNA polymerase (PEP) complex > essential co-factor components

Genes assigned to this bin (1):
- evm.TU.AsparagusV1_04.3477.V1.1
